Clusters of the STRING functional association network
Organism: Calidris pugnax

CCR4-NOT complex, and tob/btg1 family: CNOT9 (CCR4-NOT transcription complex subunit 9); CNOT8 (CCR4-NOT transcription complex subunit 8); CNOT4 (CCR4-NOT transcription complex subunit 4); TOB1 (Transducer of ERBB2, 1); LRRC27 (Leucine rich repeat containing 27); CNOT6 (CCR4-NOT transcription complex subunit 6); CNOT11 (CCR4-NOT transcription complex subunit 11); CNOT2 (CCR4-NOT transcription complex subunit 2); CNOT6L (CCR4-NOT transcription complex subunit 6 like); ZFP36L1 (ZFP36 ring finger protein like 1); CPEB4 (Cytoplasmic polyadenylation element binding protein 4); CNOT10 (CCR4-NOT transcription complex subunit 10); CNOT1 (CCR4-NOT transcription complex subunit 1); CNOT7 (CCR4-NOT transcription complex subunit 7); LOC106894688 (Protein BTG1-like); BTG2 (BTG anti-proliferation factor 2); BTG4 (BTG anti-proliferation factor 4); TOB2 (Transducer of ERBB2, 2); PDE12 (Phosphodiesterase 12); CPEB3 (Cytoplasmic polyadenylation element binding protein 3)
CCR4-NOT complex, and Negative regulation of cytoplasmic translation: CNOT9 (CCR4-NOT transcription complex subunit 9); CNOT8 (CCR4-NOT transcription complex subunit 8); CNOT4 (CCR4-NOT transcription complex subunit 4); TOB1 (Transducer of ERBB2, 1); CNOT6 (CCR4-NOT transcription complex subunit 6); CNOT11 (CCR4-NOT transcription complex subunit 11); CNOT2 (CCR4-NOT transcription complex subunit 2); CNOT6L (CCR4-NOT transcription complex subunit 6 like); ZFP36L1 (ZFP36 ring finger protein like 1); CPEB4 (Cytoplasmic polyadenylation element binding protein 4); CNOT10 (CCR4-NOT transcription complex subunit 10); CNOT1 (CCR4-NOT transcription complex subunit 1); CNOT7 (CCR4-NOT transcription complex subunit 7); TOB2 (Transducer of ERBB2, 2); CPEB3 (Cytoplasmic polyadenylation element binding protein 3)
CCR4-NOT complex: CNOT9 (CCR4-NOT transcription complex subunit 9); CNOT8 (CCR4-NOT transcription complex subunit 8); CNOT4 (CCR4-NOT transcription complex subunit 4); CNOT11 (CCR4-NOT transcription complex subunit 11); CNOT2 (CCR4-NOT transcription complex subunit 2); CNOT6L (CCR4-NOT transcription complex subunit 6 like); ZFP36L1 (ZFP36 ring finger protein like 1); CNOT10 (CCR4-NOT transcription complex subunit 10); CNOT1 (CCR4-NOT transcription complex subunit 1); CNOT7 (CCR4-NOT transcription complex subunit 7)
CCR4-NOT core complex: CNOT9 (CCR4-NOT transcription complex subunit 9); CNOT4 (CCR4-NOT transcription complex subunit 4); CNOT2 (CCR4-NOT transcription complex subunit 2); CNOT1 (CCR4-NOT transcription complex subunit 1); CNOT7 (CCR4-NOT transcription complex subunit 7)
Mixed, incl. Nanos RNA binding domain, and Pumilio-like repeats: SAMD4A (Sterile alpha motif domain containing 4A); PUM2 (Pumilio RNA binding family member 2); DAZL (Deleted in azoospermia like); DND1 (DND microRNA-mediated repression inhibitor 1); ENSCPUP00000023348 (annotation not available); PUM1 (Pumilio RNA binding family member 1); NANOS1 (Nanos C2HC-type zinc finger 1)
Mixed, incl. mRNA decay by 5 to 3 exoribonuclease, and NUDIX domain: NUDT4 (Nudix hydrolase 4); PATL2 (PAT1 homolog 2); PATL1 (PAT1 homolog 1, processing body mRNA decay factor); NUDT14 (Nudix hydrolase 14); NUDT2 (Nudix hydrolase 2); LSM1 (LSM1 homolog, mRNA degradation associated); CTPS2 (CTP synthase 2); NUDT19 (Nudix hydrolase 19); XRN1 (5'-3' exoribonuclease 1); NUDT7 (Nudix hydrolase 7); EDC4 (Enhancer of mRNA decapping 4); LSM6 (LSM6 homolog, U6 small nuclear RNA and mRNA degradation associated); NUDT15 (Nudix hydrolase 15); LSM7 (LSM7 homolog, U6 small nuclear RNA and mRNA degradation associated); NUDT9 (Nudix hydrolase 9); NUDT5 (Nudix hydrolase 5); TRPM2 (Transient receptor potential cation channel subfamily M member 2); CTPS1 (CTP synthase 1); DCP2 (Decapping mRNA 2); EDC3 (Enhancer of mRNA decapping 3); DCP1A (Decapping mRNA 1A); DDX43 (DEAD-box helicase 43); NUDT3 (Nudix hydrolase 3); DDX6 (DEAD-box helicase 6); DCP1B (Decapping mRNA 1B); ITPA (Inosine triphosphatase)
mRNA decay by 5 to 3 exoribonuclease, and 5-3 exoribonuclease activity: PATL2 (PAT1 homolog 2); PATL1 (PAT1 homolog 1, processing body mRNA decay factor); LSM1 (LSM1 homolog, mRNA degradation associated); XRN1 (5'-3' exoribonuclease 1); EDC4 (Enhancer of mRNA decapping 4); LSM6 (LSM6 homolog, U6 small nuclear RNA and mRNA degradation associated); LSM7 (LSM7 homolog, U6 small nuclear RNA and mRNA degradation associated); DCP2 (Decapping mRNA 2); EDC3 (Enhancer of mRNA decapping 3); DCP1A (Decapping mRNA 1A); DDX6 (DEAD-box helicase 6); DCP1B (Decapping mRNA 1B)
Deadenylation-independent decapping of nuclear-transcribed mRNA, and 5-3 exoribonuclease activity: EDC4 (Enhancer of mRNA decapping 4); DCP2 (Decapping mRNA 2); EDC3 (Enhancer of mRNA decapping 3); DDX6 (DEAD-box helicase 6); DCP1B (Decapping mRNA 1B)
Mixed, incl. ADP-ribose diphosphatase activity, and Peptidase C26: NUDT14 (Nudix hydrolase 14); NUDT2 (Nudix hydrolase 2); CTPS2 (CTP synthase 2); NUDT19 (Nudix hydrolase 19); NUDT7 (Nudix hydrolase 7); NUDT15 (Nudix hydrolase 15); NUDT9 (Nudix hydrolase 9); NUDT5 (Nudix hydrolase 5); TRPM2 (Transient receptor potential cation channel subfamily M member 2); CTPS1 (CTP synthase 1); ITPA (Inosine triphosphatase)
Peptidase C26, and Deoxyribonucleoside triphosphate catabolic process: NUDT2 (Nudix hydrolase 2); CTPS2 (CTP synthase 2); NUDT15 (Nudix hydrolase 15); CTPS1 (CTP synthase 1); ITPA (Inosine triphosphatase)
ADP-ribose diphosphatase activity, and Coenzyme A catabolic process: NUDT14 (Nudix hydrolase 14); NUDT19 (Nudix hydrolase 19); NUDT9 (Nudix hydrolase 9); NUDT5 (Nudix hydrolase 5); TRPM2 (Transient receptor potential cation channel subfamily M member 2)
tRNA-splicing ligase complex, and FAM195 family: FAM98A (Family with sequence similarity 98 member A); FAM98B (Family with sequence similarity 98 member B); DDX1 (DEAD-box helicase 1); ATXN2 (Ataxin 2); C2orf49 (Chromosome unknown open reading frame, human C2orf49); MCRIP2 (MAPK regulated corepressor interacting protein 2); LSM12 (LSM12 homolog); TMEM101 (Transmembrane protein 101); RTCB (RNA 2',3'-cyclic phosphate and 5'-OH ligase); ZBTB8OS (Zinc finger and BTB domain containing 8 opposite strand); RTRAF (RNA transcription, translation and transport factor)
tRNA-splicing ligase complex: FAM98A (Family with sequence similarity 98 member A); FAM98B (Family with sequence similarity 98 member B); DDX1 (DEAD-box helicase 1); C2orf49 (Chromosome unknown open reading frame, human C2orf49); RTRAF (RNA transcription, translation and transport factor)
KSRP (KHSRP) binds and destabilizes mRNA: FUBP1 (Far upstream element binding protein 1); FUBP3 (Far upstream element binding protein 3); TOE1 (Target of EGR1, exonuclease); PNLDC1 (PARN like, ribonuclease domain containing 1); PARN (poly(A)-specific ribonuclease)
Regulation of protein localization to endosome, and EBP50, C-terminal: MSN (Moesin); SLC9A3R1 (SLC9A3 regulator 1); GOPC (Golgi associated PDZ and coiled-coil motif containing); CFTR (CF transmembrane conductance regulator); SLC9A3R2 (SLC9A3 regulator 2); EZR (Ezrin); RDX (Radixin)
DnaJ molecular chaperone homology domain, and Regulation of HSF1-mediated heat shock response: DNAJA4 (DnaJ heat shock protein family (Hsp40) member A4); LOC106895468 (Heat shock factor protein 3-like); CDC37 (Cell division cycle 37); ENSCPUP00000000871 (annotation not available); DNAJA1 (DnaJ heat shock protein family (Hsp40) member A1); DNAJB2 (DnaJ heat shock protein family (Hsp40) member B2); DNAJB1 (DnaJ heat shock protein family (Hsp40) member B1); SPAG1 (Sperm associated antigen 1); HSPA14 (Heat shock protein family A (Hsp70) member 14); LOC106901090 (Heat shock 70 kDa protein 14-like); DNAJB4 (DnaJ heat shock protein family (Hsp40) member B4); HSP90AA1 (Heat shock protein 90 alpha family class A member 1); PTGES3 (Prostaglandin E synthase 3); DNAJC18 (DnaJ heat shock protein family (Hsp40) member C18); HSPA2 (Heat shock protein family A (Hsp70) member 2); DNAJB5 (DnaJ heat shock protein family (Hsp40) member B5); BAG2 (BCL2 associated athanogene 2); TTC28 (Tetratricopeptide repeat domain 28); PIH1D2 (PIH1 domain containing 2); HSPA4 (Heat shock protein family A (Hsp70) member 4); DNAJC5 (DnaJ heat shock protein family (Hsp40) member C5); STUB1 (STIP1 homology and U-box containing protein 1); DNAJB9 (DnaJ heat shock protein family (Hsp40) member B9); DNAJB13 (DnaJ heat shock protein family (Hsp40) member B13); DNAJC5B (DnaJ heat shock protein family (Hsp40) member C5 beta); HSF1 (Heat shock transcription factor 1); DNAJC1 (DnaJ heat shock protein family (Hsp40) member C1); CLYBL (Citrate lyase beta like); HSPA12B (Heat shock protein family A (Hsp70) member 12B); CDC37L1 (Cell division cycle 37 like 1); DNAJA2 (DnaJ heat shock protein family (Hsp40) member A2); TMEM59 (Transmembrane protein 59); LDLRAD1 (Low density lipoprotein receptor class A domain containing 1); DNAJB11 (DnaJ heat shock protein family (Hsp40) member B11); HSPA4L (Heat shock protein family A (Hsp70) member 4 like); HSPB8 (Heat shock protein family B (small) member 8); HSPH1 (Heat shock protein family H (Hsp110) member 1); HSPA13 (Heat shock protein family A (Hsp70) member 13); HSPA8 (Heat shock protein family A (Hsp70) member 8); DNAJB12 (DnaJ heat shock protein family (Hsp40) member B12); DNAJC9 (dnaJ homolog subfamily C member 9-like); TMEM59L (Transmembrane protein 59 like); PPP5C (PPP5 tetratricopeptide repeat domain containing 1); DNAJC3 (DnaJ heat shock protein family (Hsp40) member C3); DNAJB8 (DnaJ heat shock protein family (Hsp40) member B8); DNAJB14 (DnaJ heat shock protein family (Hsp40) member B14); TRAP1 (TNF receptor associated protein 1); DNAJA3 (DnaJ heat shock protein family (Hsp40) member A3); HSF2 (Heat shock transcription factor 2); LOC106899445 (dnaJ homolog subfamily A member 1-like); ENSCPUP00000027017 (annotation not available); DNAJC16 (DnaJ heat shock protein family (Hsp40) member C16); DNAJB6 (DnaJ heat shock protein family (Hsp40) member B6); HSPA12A (Heat shock protein family A (Hsp70) member 12A); HIKESHI (Heat shock protein nuclear import factor hikeshi); BAG3 (BCL2 associated athanogene 3)
Regulation of HSF1-mediated heat shock response, and DnaJ molecular chaperone homology domain: DNAJA4 (DnaJ heat shock protein family (Hsp40) member A4); LOC106895468 (Heat shock factor protein 3-like); CDC37 (Cell division cycle 37); ENSCPUP00000000871 (annotation not available); DNAJA1 (DnaJ heat shock protein family (Hsp40) member A1); DNAJB2 (DnaJ heat shock protein family (Hsp40) member B2); DNAJB1 (DnaJ heat shock protein family (Hsp40) member B1); SPAG1 (Sperm associated antigen 1); HSPA14 (Heat shock protein family A (Hsp70) member 14); LOC106901090 (Heat shock 70 kDa protein 14-like); DNAJB4 (DnaJ heat shock protein family (Hsp40) member B4); HSP90AA1 (Heat shock protein 90 alpha family class A member 1); PTGES3 (Prostaglandin E synthase 3); DNAJC18 (DnaJ heat shock protein family (Hsp40) member C18); HSPA2 (Heat shock protein family A (Hsp70) member 2); DNAJB5 (DnaJ heat shock protein family (Hsp40) member B5); BAG2 (BCL2 associated athanogene 2); TTC28 (Tetratricopeptide repeat domain 28); PIH1D2 (PIH1 domain containing 2); HSPA4 (Heat shock protein family A (Hsp70) member 4); DNAJC5 (DnaJ heat shock protein family (Hsp40) member C5); STUB1 (STIP1 homology and U-box containing protein 1); DNAJB9 (DnaJ heat shock protein family (Hsp40) member B9); DNAJB13 (DnaJ heat shock protein family (Hsp40) member B13); DNAJC5B (DnaJ heat shock protein family (Hsp40) member C5 beta); HSF1 (Heat shock transcription factor 1); CLYBL (Citrate lyase beta like); HSPA12B (Heat shock protein family A (Hsp70) member 12B); CDC37L1 (Cell division cycle 37 like 1); DNAJA2 (DnaJ heat shock protein family (Hsp40) member A2); TMEM59 (Transmembrane protein 59); LDLRAD1 (Low density lipoprotein receptor class A domain containing 1); HSPA4L (Heat shock protein family A (Hsp70) member 4 like); HSPB8 (Heat shock protein family B (small) member 8); HSPH1 (Heat shock protein family H (Hsp110) member 1); HSPA13 (Heat shock protein family A (Hsp70) member 13); HSPA8 (Heat shock protein family A (Hsp70) member 8); DNAJB12 (DnaJ heat shock protein family (Hsp40) member B12); DNAJC9 (dnaJ homolog subfamily C member 9-like); TMEM59L (Transmembrane protein 59 like); PPP5C (PPP5 tetratricopeptide repeat domain containing 1); DNAJB8 (DnaJ heat shock protein family (Hsp40) member B8); DNAJB14 (DnaJ heat shock protein family (Hsp40) member B14); TRAP1 (TNF receptor associated protein 1); DNAJA3 (DnaJ heat shock protein family (Hsp40) member A3); HSF2 (Heat shock transcription factor 2); LOC106899445 (dnaJ homolog subfamily A member 1-like); ENSCPUP00000027017 (annotation not available); DNAJB6 (DnaJ heat shock protein family (Hsp40) member B6); HIKESHI (Heat shock protein nuclear import factor hikeshi); BAG3 (BCL2 associated athanogene 3)
DnaJ molecular chaperone homology domain, and MreB/Mbl protein: DNAJA4 (DnaJ heat shock protein family (Hsp40) member A4); DNAJA1 (DnaJ heat shock protein family (Hsp40) member A1); DNAJB2 (DnaJ heat shock protein family (Hsp40) member B2); HSPA14 (Heat shock protein family A (Hsp70) member 14); LOC106901090 (Heat shock 70 kDa protein 14-like); DNAJB4 (DnaJ heat shock protein family (Hsp40) member B4); DNAJB5 (DnaJ heat shock protein family (Hsp40) member B5); DNAJC5 (DnaJ heat shock protein family (Hsp40) member C5); DNAJB9 (DnaJ heat shock protein family (Hsp40) member B9); DNAJB13 (DnaJ heat shock protein family (Hsp40) member B13); DNAJC5B (DnaJ heat shock protein family (Hsp40) member C5 beta); DNAJA2 (DnaJ heat shock protein family (Hsp40) member A2); TMEM59 (Transmembrane protein 59); LDLRAD1 (Low density lipoprotein receptor class A domain containing 1); HSPA4L (Heat shock protein family A (Hsp70) member 4 like); HSPH1 (Heat shock protein family H (Hsp110) member 1); HSPA13 (Heat shock protein family A (Hsp70) member 13); HSPA8 (Heat shock protein family A (Hsp70) member 8); DNAJB12 (DnaJ heat shock protein family (Hsp40) member B12); DNAJB8 (DnaJ heat shock protein family (Hsp40) member B8); DNAJB14 (DnaJ heat shock protein family (Hsp40) member B14); DNAJA3 (DnaJ heat shock protein family (Hsp40) member A3); LOC106899445 (dnaJ homolog subfamily A member 1-like); DNAJB6 (DnaJ heat shock protein family (Hsp40) member B6)
Mixed, incl. Protein refolding, and Hsp70 protein: DNAJA4 (DnaJ heat shock protein family (Hsp40) member A4); DNAJA1 (DnaJ heat shock protein family (Hsp40) member A1); HSPA14 (Heat shock protein family A (Hsp70) member 14); LOC106901090 (Heat shock 70 kDa protein 14-like); DNAJB4 (DnaJ heat shock protein family (Hsp40) member B4); DNAJB5 (DnaJ heat shock protein family (Hsp40) member B5); DNAJB9 (DnaJ heat shock protein family (Hsp40) member B9); DNAJB13 (DnaJ heat shock protein family (Hsp40) member B13); DNAJA2 (DnaJ heat shock protein family (Hsp40) member A2); HSPA4L (Heat shock protein family A (Hsp70) member 4 like); HSPH1 (Heat shock protein family H (Hsp110) member 1); HSPA13 (Heat shock protein family A (Hsp70) member 13); HSPA8 (Heat shock protein family A (Hsp70) member 8); DNAJB8 (DnaJ heat shock protein family (Hsp40) member B8); DNAJA3 (DnaJ heat shock protein family (Hsp40) member A3); LOC106899445 (dnaJ homolog subfamily A member 1-like); DNAJB6 (DnaJ heat shock protein family (Hsp40) member B6)
DnaJ central domain, and MreB/Mbl protein: DNAJA1 (DnaJ heat shock protein family (Hsp40) member A1); HSPA14 (Heat shock protein family A (Hsp70) member 14); DNAJB9 (DnaJ heat shock protein family (Hsp40) member B9); DNAJB13 (DnaJ heat shock protein family (Hsp40) member B13); DNAJA2 (DnaJ heat shock protein family (Hsp40) member A2); HSPA4L (Heat shock protein family A (Hsp70) member 4 like); HSPA13 (Heat shock protein family A (Hsp70) member 13); HSPA8 (Heat shock protein family A (Hsp70) member 8); DNAJB8 (DnaJ heat shock protein family (Hsp40) member B8); DNAJA3 (DnaJ heat shock protein family (Hsp40) member A3); LOC106899445 (dnaJ homolog subfamily A member 1-like)
Mixed, incl. DnaJ central domain, and Slow axonal transport: DNAJA1 (DnaJ heat shock protein family (Hsp40) member A1); HSPA14 (Heat shock protein family A (Hsp70) member 14); DNAJB13 (DnaJ heat shock protein family (Hsp40) member B13); DNAJA2 (DnaJ heat shock protein family (Hsp40) member A2); HSPA8 (Heat shock protein family A (Hsp70) member 8); DNAJB8 (DnaJ heat shock protein family (Hsp40) member B8)
DnaJ central domain, and MreB/Mbl protein: DNAJB9 (DnaJ heat shock protein family (Hsp40) member B9); HSPA4L (Heat shock protein family A (Hsp70) member 4 like); HSPA13 (Heat shock protein family A (Hsp70) member 13); DNAJA3 (DnaJ heat shock protein family (Hsp40) member A3); LOC106899445 (dnaJ homolog subfamily A member 1-like)
Mixed, incl. Hsp70 protein, and DnaJ C terminal domain: DNAJA4 (DnaJ heat shock protein family (Hsp40) member A4); LOC106901090 (Heat shock 70 kDa protein 14-like); DNAJB4 (DnaJ heat shock protein family (Hsp40) member B4); DNAJB5 (DnaJ heat shock protein family (Hsp40) member B5); HSPH1 (Heat shock protein family H (Hsp110) member 1)
Mixed, incl. Chaperone complex, and Cdc37 Hsp90 binding domain: LOC106895468 (Heat shock factor protein 3-like); CDC37 (Cell division cycle 37); ENSCPUP00000000871 (annotation not available); SPAG1 (Sperm associated antigen 1); HSP90AA1 (Heat shock protein 90 alpha family class A member 1); PTGES3 (Prostaglandin E synthase 3); HSPA2 (Heat shock protein family A (Hsp70) member 2); BAG2 (BCL2 associated athanogene 2); TTC28 (Tetratricopeptide repeat domain 28); PIH1D2 (PIH1 domain containing 2); HSPA4 (Heat shock protein family A (Hsp70) member 4); STUB1 (STIP1 homology and U-box containing protein 1); CDC37L1 (Cell division cycle 37 like 1); HSPB8 (Heat shock protein family B (small) member 8); DNAJC9 (dnaJ homolog subfamily C member 9-like); PPP5C (PPP5 tetratricopeptide repeat domain containing 1); TRAP1 (TNF receptor associated protein 1); HSF2 (Heat shock transcription factor 2); ENSCPUP00000027017 (annotation not available); BAG3 (BCL2 associated athanogene 3)
Mixed, incl. Cdc37 Hsp90 binding domain, and Telomerase activity: CDC37 (Cell division cycle 37); ENSCPUP00000000871 (annotation not available); SPAG1 (Sperm associated antigen 1); HSP90AA1 (Heat shock protein 90 alpha family class A member 1); PTGES3 (Prostaglandin E synthase 3); TTC28 (Tetratricopeptide repeat domain 28); PIH1D2 (PIH1 domain containing 2); CDC37L1 (Cell division cycle 37 like 1); PPP5C (PPP5 tetratricopeptide repeat domain containing 1); TRAP1 (TNF receptor associated protein 1); ENSCPUP00000027017 (annotation not available)
Cdc37 Hsp90 binding domain, and Telomerase activity: CDC37 (Cell division cycle 37); HSP90AA1 (Heat shock protein 90 alpha family class A member 1); PTGES3 (Prostaglandin E synthase 3); PPP5C (PPP5 tetratricopeptide repeat domain containing 1); ENSCPUP00000027017 (annotation not available)
ATPase regulator activity, and Tetratricopeptide repeat: BAG2 (BCL2 associated athanogene 2); STUB1 (STIP1 homology and U-box containing protein 1); HSPB8 (Heat shock protein family B (small) member 8); DNAJC9 (dnaJ homolog subfamily C member 9-like); BAG3 (BCL2 associated athanogene 3)
Mixed, incl. Positive regulation of translation in response to endoplasmic reticulum stress, and Conjugation with cellular fusion: DNAJC1 (DnaJ heat shock protein family (Hsp40) member C1); DNAJB11 (DnaJ heat shock protein family (Hsp40) member B11); DNAJC3 (DnaJ heat shock protein family (Hsp40) member C3); DNAJC16 (DnaJ heat shock protein family (Hsp40) member C16); HSPA12A (Heat shock protein family A (Hsp70) member 12A)
BAG domains, present in regulator of Hsp70 proteins, and Domain of unknown function (DUF4585): BAG5 (BCL2 associated athanogene 5); BAG4 (BAG family molecular chaperone regulator 4-like); CDC42SE2 (CDC42 small effector 2); C10orf71 (Chromosome unknown open reading frame, human C10orf71); ENSCPUP00000022988 (annotation not available)
Mixed, incl. Activator of Hsp90 ATPase, N-terminal, and CHORD: CHORDC1 (Cysteine and histidine rich domain containing 1); HSP90AB1 (Heat shock protein 90 alpha family class B member 1); PPIG (Peptidylprolyl isomerase G); SUGT1 (SGT1 homolog, MIS12 kinetochore complex assembly cochaperone); ITGB1BP2 (Integrin subunit beta 1 binding protein 2); AHSA2P (Activator of HSP90 ATPase homolog 2, pseudogene); NKTR (Natural killer cell triggering receptor); AHSA1 (Activator of HSP90 ATPase activity 1)
Mixed, incl. BAR, and BAR domain: ARHGEF38 (Rho guanine nucleotide exchange factor 38); AMPH (Amphiphysin); BIN3 (Bridging integrator 3); FCHSD1 (FCH and double SH3 domains 1); ARHGEF37 (Rho guanine nucleotide exchange factor 37); DNMBP (Dynamin binding protein); MTSS2 (MTSS I-BAR domain containing 2); FCHSD2 (FCH and double SH3 domains 2); SPATA13 (Spermatogenesis associated 13); SNX16 (Sorting nexin 16); APC2 (APC regulator of WNT signaling pathway 2); ARHGEF9 (Cdc42 guanine nucleotide exchange factor 9); ARHGEF4 (Rho guanine nucleotide exchange factor 4); ARHGEF39 (Rho guanine nucleotide exchange factor 39); BIN2 (Bridging integrator 2); BIN1 (Bridging integrator 1)
TCP-1/cpn60 chaperonin family, and Prefoldin complex: VBP1 (VHL binding protein 1); BBS10 (Bardet-Biedl syndrome 10); PDCL3 (Phosducin like 3); CCT2 (Chaperonin containing TCP1 subunit 2); CCT6B (Chaperonin containing TCP1 subunit 6A); PFDN4 (Prefoldin subunit 4); PDCD5 (Programmed cell death 5); HSPE1 (Heat shock protein family E (Hsp10) member 1); HSPD1 (Heat shock protein family D (Hsp60) member 1); CCT7 (Chaperonin containing TCP1 subunit 7); PFDN1 (Prefoldin subunit 1); PDCL2 (Phosducin like 2); ERMARD (ER membrane associated RNA degradation); BBS12 (Bardet-Biedl syndrome 12); CCT8 (Chaperonin containing TCP1 subunit 8); TCP1 (T-complex 1); CCT5 (Chaperonin containing TCP1 subunit 5); CCT3 (Chaperonin containing TCP1 subunit 3); FAM161A (FAM161 centrosomal protein A); CCT4 (Chaperonin containing TCP1 subunit 4); MKKS (McKusick-Kaufman syndrome)
Chaperonin-containing T-complex, and TCP-1/cpn60 chaperonin family: BBS10 (Bardet-Biedl syndrome 10); CCT2 (Chaperonin containing TCP1 subunit 2); CCT6B (Chaperonin containing TCP1 subunit 6A); HSPE1 (Heat shock protein family E (Hsp10) member 1); HSPD1 (Heat shock protein family D (Hsp60) member 1); CCT7 (Chaperonin containing TCP1 subunit 7); ERMARD (ER membrane associated RNA degradation); CCT8 (Chaperonin containing TCP1 subunit 8); TCP1 (T-complex 1); CCT5 (Chaperonin containing TCP1 subunit 5); CCT3 (Chaperonin containing TCP1 subunit 3); FAM161A (FAM161 centrosomal protein A); CCT4 (Chaperonin containing TCP1 subunit 4); MKKS (McKusick-Kaufman syndrome)
Chaperonin-containing T-complex: CCT2 (Chaperonin containing TCP1 subunit 2); CCT6B (Chaperonin containing TCP1 subunit 6A); CCT7 (Chaperonin containing TCP1 subunit 7); CCT8 (Chaperonin containing TCP1 subunit 8); TCP1 (T-complex 1); CCT5 (Chaperonin containing TCP1 subunit 5); CCT3 (Chaperonin containing TCP1 subunit 3); CCT4 (Chaperonin containing TCP1 subunit 4)
Mixed, incl. BAR, and APC repeat: ARHGEF38 (Rho guanine nucleotide exchange factor 38); AMPH (Amphiphysin); BIN3 (Bridging integrator 3); DNMBP (Dynamin binding protein); SPATA13 (Spermatogenesis associated 13); APC2 (APC regulator of WNT signaling pathway 2); ARHGEF9 (Cdc42 guanine nucleotide exchange factor 9); ARHGEF4 (Rho guanine nucleotide exchange factor 4); ARHGEF39 (Rho guanine nucleotide exchange factor 39); BIN2 (Bridging integrator 2); BIN1 (Bridging integrator 1)
BAR: ARHGEF38 (Rho guanine nucleotide exchange factor 38); AMPH (Amphiphysin); BIN3 (Bridging integrator 3); DNMBP (Dynamin binding protein); BIN2 (Bridging integrator 2); BIN1 (Bridging integrator 1)
Mixed, incl. Hsp20/alpha crystallin family, and Heat shock factor binding protein 1: HSF4 (Heat shock factor protein 4-like); HSBP1L1 (Heat shock factor binding protein 1 like 1); ENSCPUP00000008657 (annotation not available); MAPKAPK5 (MAPK activated protein kinase 5); HSBP1 (Heat shock factor binding protein 1); ENSCPUP00000015675 (annotation not available); ENSCPUP00000020202 (annotation not available); LOC106898094 (Heat shock protein 30-like); HSPB3 (Heat shock protein family B (small) member 3); ENSCPUP00000023104 (annotation not available); HSF5 (Heat shock transcription factor 5); MAPK6 (Mitogen-activated protein kinase 6); HSPB7 (Heat shock protein family B (small) member 7)
